Cell cycle

Organism: Theobroma cacao
Source: Plant Reactome R-TCA-9640670; GO: cell cycle (GO:0007049)

Inferred computationally, by protein orthology, from the curated rice pathway; names of forms and residue numbers follow that pathway's proteins.

Part of: Cellular processes
Contains the pathways:
- Mitosis

Participating genes (sub-pathways included) (58): TCM_000647, TCM_000690, TCM_001004, TCM_002873, TCM_002951, TCM_003529, TCM_004783, TCM_004805, TCM_005313, TCM_005965, TCM_006631, TCM_006817, TCM_007118, TCM_008656, TCM_010223, TCM_010761, TCM_011759, TCM_012560, TCM_013360, TCM_013992, TCM_014274, TCM_016193, TCM_021388, TCM_021956, TCM_021969, TCM_022240, TCM_022614, TCM_022853, TCM_024253, TCM_024908, TCM_025562, TCM_025837, TCM_026625, TCM_026856, TCM_028286, TCM_029512, TCM_030969, TCM_032013, TCM_033764, TCM_034479, TCM_035158, TCM_035170, TCM_035177, TCM_035208, TCM_036766, TCM_036807, TCM_039204, TCM_040678, TCM_041291, TCM_041648, TCM_041691, TCM_042160, TCM_042345, TCM_042506, TCM_042758, TCM_044415, TCM_044781, TCM_047088